Organism: Solanum tuberosum
Source: MapMan bin assignment (PLAZA 5.0)

Genes assigned to this bin (1):
- LOC102577597 (chaperone protein ClpB1)

MapMan bin: External stimuli response > temperature > heat response > cytosolic chaperone (Hsp101)
Identifier: 26.4.2.3
Parent bin: External stimuli response > temperature > heat response
